MapMan bin: RNA processing > organelle machinery > pre-mRNA splicing > plastidial RNA splicing > splicing factor (CFM3)
Species: Salvia bowleyana
Database: MapMan bin assignment (PLAZA 5.0)
Identifier: 16.11.4.1.3
Parent bin: RNA processing > organelle machinery > pre-mRNA splicing > plastidial RNA splicing

Genes assigned to this bin (1):
- SalBow2G1802
